DNA damage response > nucleotide excision repair (NER) > multi-functional TFIIh complex > core module > subunit TFB4
Marchantia polymorpha, MapMan bin assignment (PLAZA 5.0)

Identifier: 14.6.3.2.6
Parent bin: DNA damage response > nucleotide excision repair (NER) > multi-functional TFIIh complex > core module

Genes assigned to this bin (1):
- Mapoly0044s0012
